# Corynebacterium pseudotuberculosis E55

Carbohydrate-active enzymes of this genome, by CAZy family (locus or protein name [GenBank protein]).
Taxonomy ID: 1719
Lineage: cellular organisms; Bacteria; Bacillati; Actinomycetota; Actinomycetes; Mycobacteriales; Corynebacteriaceae; Corynebacterium
Glycoside Hydrolases (GH) in 18 proteins; GlycosylTransferases (GT) in 25 proteins; Carbohydrate Esterases (CE) in 5 proteins; Carbohydrate-Binding Modules (CBM) in 3 proteins

GH3 (1): CpE55_0700 (NagA) [ANH23435.1]
GH13 (2): CpE55_1815 (GlgE) [ANH24481.1]; CpE55_0049 (MalL) [ANH22835.1]
GH15 (1): CpE55_2103 [ANH24755.1]
GH18 (1): CpE55_0742 [ANH23476.1]
GH25 (1): CpE55_0070 [ANH22856.1]
GH32 (1): CpE55_1888 (ScrB) [ANH24550.1]
GH33 (1): CpE55_0408 (NanH) [ANH23162.1]
GH76 (1): CpE55_0773 [ANH23504.1]
GH77 (1): CpE55_1542 (MalQ) [ANH24228.1]
GH183 (1): CpE55_0205 [ANH22978.1]
GHnc (4): CpE55_2085 (RpfA) [ANH24740.1]; CpE55_1962 (LpqU) [ANH24623.1]; CpE55_1996 (RpfB) [ANH24656.1]; CpE55_2063 [ANH24719.1]
GT2 (4): CpE55_0527 (WbbL) [ANH23277.1]; CpE55_0115 (Glft1) [ANH22900.1]; CpE55_1012 (Ppm1) [ANH23727.1]; CpE55_0673 (Glft2) [ANH23408.1]
GT4 (6): CpE55_1183 (PimA) [ANH23894.1]; CpE55_0316 [ANH23080.1]; CpE55_1886 (GlgA) [ANH24548.1]; CpE55_0694 [ANH23429.1]; CpE55_0272 (MshA) [ANH23038.1]; CpE55_1421 (PimB) [ANH24119.1]
GT20 (1): CpE55_0883 (OtsA) [ANH23610.1]
GT28 (1): CpE55_1397 (MurG) [ANH24096.1]
GT39 (1): CpE55_2003 [ANH24662.1]
GT51 (2): CpE55_0214 (Pbpb1) [ANH22985.1]; CpE55_2112 (Pbp1A) [ANH24764.1]
GT53 (1): CpE55_0106 (EmbC) [ANH22891.1]
GT81 (1): CpE55_1892 [ANH24554.1]
GT85 (1): CpE55_0107 (AftA) [ANH22892.1]
GT87 (3): CpE55_0817 [ANH23545.1]; CpE55_0678 [ANH23413.1]; CpE55_0633 [ANH23372.1]
GT89 (1): CpE55_0676 [ANH23411.1]
GT119 (2): CpE55_1398 (Ftsw2) [ANH24097.1]; CpE55_0037 (Ftsw1) [ANH22824.1]
GTnc (1): CpE55_1198 [ANH23904.1]
CE1 (2): CpE55_0677 (CmtB) [ANH23412.1]; CpE55_0679 (CmtC) [ANH23414.1]
CE9 (1): CpE55_2135 (Naga1) [ANH24787.1]
CE14 (2): CpE55_1951 (McA) [ANH24613.1]; CpE55_1905 (MshB) [ANH24567.1]
CBM48+GH13 (3): CpE55_1370 (Glgx1) [ANH24070.1]; CpE55_1816 (GlgB) [ANH24482.1]; CpE55_1972 (PulA) [ANH24632.1]